Target: Tmem141
Organism: Mus musculus (translated from human by orthology)
Evidence: text mining, prediction, high-throughput screens or automatic expansion of pathway diagrams; not curated as such by hand
Identifier: A2AJB2
Protein name: Transmembrane protein 141

Text-mined or predicted regulation:
1. Transcription factors without a cited paper, each regulates transcription of Tmem141: Cebpa, E2f4, Egr1, Fos, Tfap2c [PAZAR, DoRothEA confidence D]; Ctcf [ENCODE-proximal, PAZAR, DoRothEA confidence D]; Foxa1, Nrf1, Zeb1 [ENCODE-proximal]